# External stimuli response > symbiont > symbiosis signalling pathway > infection-specific kinase (RINRK)

Organism: Eucalyptus grandis
Source: MapMan bin assignment (PLAZA 5.0)

Genes assigned to this bin (4):
Eucgr.B00352, Eucgr.K02865, LOC104423889, LOC104451299

Identifier: 26.10.1.11
Parent bin: External stimuli response > symbiont > symbiosis signalling pathway
